Organism: Citrullus lanatus subsp. vulgaris cv. Charleston Gray
Source: WatermelonCyc enzyme list, placed on PMN pathways by enzyme name (computationally predicted pathway/genome database)

Reaction steps:
1. ammonium + L-glutamate + ATP => H+ + L-glutamine + ADP + phosphate (EC 6.3.1.2)
   enzyme: glutamine synthetase, encoded by CLCG04G009500, CLCG04G009510, CLCG00G005960, CLCG00G006000, CLCG09G004580, CLCG05G005520, CLCG05G011390, CLCG03G008830

Genes (8): CLCG04G009500, CLCG04G009510, CLCG00G005960, CLCG00G006000, CLCG09G004580, CLCG05G005520, CLCG05G011390, CLCG03G008830

Pathway name: L-glutamine biosynthesis I

Identifier: GLNSYN-PWY
Synonyms: L-glutamine - L-glutamate pathway
Pathway class: Ammonia Assimilation; L-glutamine Biosynthesis
Part of: ammonia assimilation cycle I
Linked pathways: L-glutamate -> L-glutamate Biosynthesis
Evidence in the reference record: experimental

Summary (from the reference record of this pathway):
In addition to be a building block for protein synthesis, glutamine, along with glutamate, asparagine, and aspartate are used to transport nitrogen through out the plant, and they represent 70% total free amino acids in Arabidopsis. Nitrogen is first assimilated from the soil into glutamine and glutamate via glutamine synthetase and glutamate synthase, and later into aspartate and asparagine via aspartate aminotransferase and asparagine synthetase. Plants have two types of glutamine synthetase isoenzymes: one located in the cytosol (GS1) and the other in the chloroplast (GS2). The Arabidopsis GS1 is encoded by a small family of five genes, whereas GS2 is encoded by a single gene. GS1 is the major form of glutamine synthetase detected in the root. In leaves, both GS1 and GS2 are abundant. GS1 is induced by sucrose. GS2 is induced by light (indeed phytochrome) and sucrose. The sucrose-inductions of GS1 and GS2 are at both mRNA and enzyme activity levels. In contrast, amino acids (aspartate, asparagine, glutamate and glutamine) were shown to have an antagonistic effect on the sucrose-induction of GS1 and GS2. Thus, the metabolic regulation of GS1 and GS2 in plant is controlled by the relative ratio of carbon versus nitrogen[PMID 10482686].
